Cxcr4
Organism: Mus musculus (translated from human by orthology)
Modification: phosphorylation
Evidence: text mining, prediction, high-throughput screens or automatic expansion of pathway diagrams; not curated as such by hand; the effect may be indirect

Proteins and sites reported downstream:
1. Cxcr4: Ser346 [REACH; PMID 25471741, 31349016]
2. Hcls1: Tyr388 [REACH; PMID 25359136]
3. Jak2: Tyr1007 [NCI-PID; PMID 17158356]
4. Rela: Ser534 [REACH; PMID 19308676]; Ser538 [REACH; PMID 19308676]